L-tryptophan biosynthesis in Woeseia oceani

Class: Amino-acid biosynthesis. Proteins placed by automatic annotation (unreviewed entries).

Sub-pathway: L-tryptophan from chorismate
Step 2 of 5: anthranilate phosphoribosyltransferase (EC 2.4.2.18). Genes: trpD (BA177_17775, A0A193LK59)
  N-(5-phospho-beta-D-ribosyl)anthranilate + diphosphate = 5-phospho-alpha-D-ribose 1-diphosphate + anthranilate [RHEA:11768]
Step 3 of 5: phosphoribosylanthranilate isomerase (EC 5.3.1.24). Genes: trpF (BA177_17765, A0A193LJV3)
  N-(5-phospho-beta-D-ribosyl)anthranilate = 1-(2-carboxyphenylamino)-1-deoxy-D-ribulose 5-phosphate [RHEA:21540]
Step 4 of 5: indole-3-glycerol-phosphate synthase (EC 4.1.1.48). Genes: BA177_17770 (A0A193LK28)
  1-(2-carboxyphenylamino)-1-deoxy-D-ribulose 5-phosphate + H(+) = (1S,2R)-1-C-(indol-3-yl)glycerol 3-phosphate + CO2 + H2O [RHEA:23476]
Step 5 of 5: tryptophan synthase (EC 4.2.1.20). Genes: trpA (BA177_17755, A0A193LK23), trpB (BA177_17760, A0A193LLV5)
  (1S,2R)-1-C-(indol-3-yl)glycerol 3-phosphate + L-serine = D-glyceraldehyde 3-phosphate + L-tryptophan + H2O [RHEA:10532]
